Organism: Actinopolyspora mortivallis. Proteins placed by automatic annotation (unreviewed entries).

Sub-pathway: dUMP from dCTP
Step 1 of 1: dCTP deaminase (dUMP-forming) (EC 3.5.4.30). Genes: dcd (CEP50_13745, A0A2T0GUL0)
  dCTP + 2 H2O = dUMP + NH4(+) + diphosphate [RHEA:19205]

Sub-pathway: dUMP from dCTP (dUTP route)
Step 2 of 2: dUTP diphosphatase (EC 3.6.1.23). Genes: dut (CEP50_00535, A0A2T0H110)
  dUTP + H2O = dUMP + diphosphate + H(+) [RHEA:10248]

Pathway: dUMP biosynthesis (pyrimidine metabolism) in Actinopolyspora mortivallis.
